Staphylococcus aureus subsp. aureus 80wphwpl

Carbohydrate-active enzymes of this genome, by CAZy family (locus or protein name [GenBank protein]).
Taxonomy ID: 46170
Lineage: cellular organisms; Bacteria; Bacillati; Bacillota; Bacilli; Caryophanales; Staphylococcaceae; Staphylococcus; Staphylococcus aureus
Glycoside Hydrolases (GH) in 13 proteins; GlycosylTransferases (GT) in 22 proteins; Polysaccharide Lyases (PL) in 2 proteins; Carbohydrate Esterases (CE) in 2 proteins; Carbohydrate-Binding Modules (CBM) in 5 proteins

GH1
  C6567_01090 [AZL90364.1]
  C6567_10820 (LacG) [AZL92102.1]
GH13
  C6567_02065 (TreC) [AZL90535.1]
  C6567_07340 [AZL91507.1]
GH32
  C6567_09930 [AZL92707.1]
GH73
  C6567_13625 [AZL92617.1]
  C6567_11420 [AZL92716.1]
  C6567_13265 [AZL92552.1]
  C6567_04890 [AZL91048.1]
  C6567_08720 [AZL91766.1]
GH170
  C6567_00715 [AZL92639.1]
GHnc
  C6567_12840 [AZL92471.1]
  C6567_10285 [AZL92011.1]
GT2
  C6567_01040 [AZL90355.1]
  C6567_03385 [AZL90767.1]
  C6567_03050 [AZL90702.1]
  C6567_13380 (PgaC) [AZL92573.1]
  C6567_12815 [AZL92466.1]
GT4
  C6567_04790 [AZL91030.1]
  C6567_02655 [AZL90630.1]
  C6567_00410 [AZL90238.1]
  C6567_00565 [AZL90269.1]
  C6567_02650 [AZL90629.1]
  C6567_07085 (BshA) [AZL91460.1]
  C6567_13285 (GtfA) [AZL92556.1]
GT8
  C6567_13280 (GtfB) [AZL92555.1]
GT26
  C6567_03030 [AZL90698.1]
GT28
  C6567_06875 [AZL91420.1]
  C6567_04675 [AZL91012.1]
GT51
  C6567_08485 [AZL91722.1]
  C6567_09475 [AZL91863.1]
  C6567_07045 [AZL91452.1]
GT119
  C6567_05215 [AZL91110.1]
  C6567_10200 [AZL91997.1]
GTnc
  C6567_00545 [AZL90265.1]
PL8
  C6567_10895 [AZL92114.1]
  C6567_08895 [AZL91798.1]
CE4
  C6567_13390 (IcaB) [AZL92575.1]
CE9
  C6567_03370 (NagA) [AZL90764.1]
CBM50
  C6567_03660 [AZL90822.1]
  C6567_00305 (SpA) [AZL90218.1]
  C6567_07210 (EbpS) [AZL91482.1]
CBM50+CBM50
  C6567_03180 [AZL90728.1]
CBM50+CBM50+CBM50
  C6567_02010 [AZL90525.1]